Pathway: Chlorocyclohexane and chlorobenzene degradation - Sinorhizobium prairiense
KEGG pathway spre00361
Organism: Sinorhizobium prairiense (Prokaryotes > Bacteria > Alphaproteobacteria > Sinorhizobium)
Projected from a reference pathway through KEGG orthologs, so not all of it need apply to this organism.
Only part of this genome's gene assignments is listed here.
Class: Metabolism > Xenobiotics biodegradation and metabolism

[Reactions]
* Chloroacetic acid => Glycolate. Chloroacetic acid + H2O <=> Glycolate + Hydrochloric acid (R05287, EC 3.8.1.2). Catalysed by 2-haloacid dehalogenase: N0Q91_13060.
